EMBL GEMs Chitinimonas taiwanensis DSM 18899: Exchange and demand reactions
Organism: Chitinimonas taiwanensis DSM 18899
219 reactions.

Boundary reactions, extracellular space, both ways: D-Glucose; H2O; 1,4-alpha-D-glucan; H+; 2-Phosphoglycolate; 3,4-Dihydroxyphenylacetaldehyde; L-Leucine; 3 Hydroxyphenylacetic acid; 3-Hydroxypropanoate; 3-Methylbutanoic acid; 3-Oxoadipate; L-alanine-D-glutamate-meso-2,6-diaminoheptanedioate; L-Alanine; Chloride; L-alanine-D-glutamate-meso-2,6-diaminoheptanedioate-D-alanine; Dextrin; L-Arabinose; 4-Aminobutanoate; Acetaldehyde; Acetate; Choline; Phosphate; O-Acetyl-L-serine; R Acetoin; Ammonium; Adenine; Agmatine; 2-Oxoglutarate; L-Malate; D-Alanyl-D-alanine; L-Asparagine; L-Cysteine; D-Alanine; L-Glutamine; Glycine; L-Serine; L-Threonine; L-Arginine; AMP; Cys-Gly; Maltose; Maltotriose; Starch n=1200 repeat units (300 repeat units amylose, 900 repeat units amylopectin, corresponds to potatoe starch); Amylose (n=300 repeat units, alpha-1,4-glc); N-Acetyl-D-glucosamine(anhydrous)N-Acetylmuramic acid; D Arabinose; Fe3+; L-Lysine; Ornithine; L-Aspartate; L-Phenylalanine; Arsenite; Arsenate; Potassium; L-Proline; Cellobiose; Methanol; Butyrate (n-C4:0); Benzoate; Calcium; 1,5-Diaminopentane; Choline sulfate; N,N'-diacetylchitobiose; Citrate; Magnesium; Mn2+; Co2+; Zinc; Succinate; Formate; Cold adapted KDO(2)-lipid (A); Oxalate; CMP; CO2; P-Cresol; L-Carnitine; Cu2+; Hydrogen cyanide; Cyanate; O2; L-Glutamate; Cytidine; Diacetyl; Deoxyadenosine; DAMP; Decanoate (n-C10:0); DCMP; Deoxycytidine; Dodecanoate (n-C12:0); DGMP; Deoxyguanosine; Dimethyl sulfide; Dimethyl sulfoxide; Dopamine; DTMP; Phosphoethanolamine KDO(2)-lipid (A); D-Galacturonate; Hexadecanoate (n-C16:0); Hexadecenoate (n-C16:1); Octadecanoate (n-C18:0); Octadecenoate (n-C18:1); Tetradecanoate (n-C14:0); Ethanesulfonate; Ethanol; H2; Formaldehyde; Fe2+; Fe(III)dicitrate; Enterochelin; Fe-enterobactin; D-Fructose; Fumarate; Sn-Glycero-3-phosphocholine; Sn-Glycero-3-phosphoethanolamine; Glycerophosphoglycerol; Sn-Glycero-3-phospho-1-inositol; Glycerophosphoserine; D-Galactose; Beta D-Galactose; Reduced glutathione; D-Gluconate; D-Glucuronate; Glycerol 3-phosphate; Glycine betaine; Glycerol 2-phosphate; Glycolate; Glycogen (n=1500 repeat units) (glc alpha 1,4/6 glc); Glycerol; 4-Amino-4-deoxy-L-arabinose modified core oligosaccharide lipid A (G. metallireducens, variant 1); GMP; Guanosine; Oxidized glutathione; Hydrogen peroxide; Guanine; Hydrogen sulfide; 3-hydroxycinnamic acid; L-Histidine; L-Homoserine; 4-Hydroxyphenylacetate; 3-(3-hydroxy-phenyl)propionate; Hypoxanthine; Hexanoate (n-C6:0); Taurine; Isobutyrate; L-Isoleucine; IMP; Indole; Myo-Inositol; Isethionic acid; KDO(2)-lipid IV(A).

Boundary reactions, extracellular space, both ways: Lactose; L-Lactate; D-Malate; Maltoheptaose; Maltohexaose; Maltopentaose; Maltotetraose; D-Mannose 6-phosphate; Melibiose; L-Methionine; Molybdate; Methanesulfonate; Nitrous oxide; Nicotinate; NMN; Nitrite; UMP; Nitrate; Nitric oxide; Uridine; Oxaloacetate; Undecaprenyl diphosphate galactose-rhamnose-mannose-abequose-acetyl; Octanoate (n-C8:0); Orotate; Phenylacetaldehyde; Phenylacetic acid; Propionate (n-C3:0); L-Prolinylglycine; Putrescine; Pullulan (n=1200 repeat units, alpha-1,4 and alph-1,6 bounds); Pyruvate; Quinate; Sulfate; Urate; L-Tyrosine; L-Valine; Raffinose; Spermidine; Thiocyanate; Urea; D-Ribose; Salmochelin-S4-Fe-III; Salmochelin-S4; Shikimate; Sulfite; Sulfur; Sucrose; D-tartrate; Tetrathionate; Thiamin; Thymidine; Trimethylamine; Trimethylamine N-oxide; Toluene; Trehalose; Thiosulfate; Tetradecenoate (n-C14:1); Uracil; Xanthine; Xanthosine 5'-phosphate; Xanthosine; D-Xylose.

Boundary reactions, cytosol, leaves the system: 2-Octaprenyl-6-hydroxyphenol; 4-Hydroxy-benzyl alcohol; 5'-deoxyribose; Bis-molybdopterin guanine dinucleotide; Heme O; Lipoate (protein bound); Siroheme.